Organism: Zea mays
Source: MapMan bin assignment (PLAZA 5.0)

Genes assigned to this bin (4):
LOC100273924, LOC103650456, LOC103654967, LOC109943456

MapMan bin: Chromatin organisation > post-translational histone modification > histone acetylation > histone acetyltransferase (HAC/HPCAT)
Identifier: 12.3.1.2
Parent bin: Chromatin organisation > post-translational histone modification > histone acetylation
